MapMan bin: Protein homeostasis > protein quality control > ribosome-associated chaperone activities > NAC chaperone heterodimer > subunit alpha
Species: Solanum tuberosum
Database: MapMan bin assignment (PLAZA 5.0)
Identifier: 19.1.2.1.1
Parent bin: Protein homeostasis > protein quality control > ribosome-associated chaperone activities > NAC chaperone heterodimer

Genes assigned to this bin (3):
- LOC102583896 (nascent polypeptide-associated complex subunit alpha-like protein 1)
- LOC102591892 (nascent polypeptide-associated complex subunit alpha-like protein 2)
- LOC102604493 (nascent polypeptide-associated complex subunit alpha-like protein 1)
